# Chromatin organisation > nucleosome remodeling > ISWI chromatin remodeling complexes > ISWI-CDM complex > component DDP

Organism: Beta vulgaris subsp. vulgaris
Source: MapMan bin assignment (MapMan store resource 534)

Genes assigned to this bin (2):
- bv4_073390_uzew
- bv9_210880_etud

Identifier: 12.4.2.2.1
Parent bin: Chromatin organisation > nucleosome remodeling > ISWI chromatin remodeling complexes > ISWI-CDM complex
